Organism: Leucobacter komagatae. Proteins placed by automatic annotation (unreviewed entries).

Sub-pathway: (S)-tetrahydrodipicolinate from L-aspartate
Step 1 of 4: aspartate kinase (EC 2.7.2.4). Genes: SD72_13075 (A0A0D0HVX9), FB468_2601 (A0A542Y8Y7)
  L-aspartate + ATP = 4-phospho-L-aspartate + ADP [RHEA:23776]
Step 2 of 4: aspartate-semialdehyde dehydrogenase (EC 1.2.1.11). Genes: asd (SD72_13070, A0A0D0H3L8), asd (FB468_2602, A0A542Y8Y1)
  L-aspartate 4-semialdehyde + phosphate + NADP(+) = 4-phospho-L-aspartate + NADPH + H(+) [RHEA:24284]
Step 3 of 4: 4-hydroxy-tetrahydrodipicolinate synthase (EC 4.3.3.7). Genes: dapA (SD72_00220, A0A0D0IVS3), dapA (FB468_1175, A0A542Y500)
  L-aspartate 4-semialdehyde + pyruvate = (2S,4S)-4-hydroxy-2,3,4,5-tetrahydrodipicolinate + H2O + H(+) [RHEA:34171]
Step 4 of 4: 4-hydroxy-tetrahydrodipicolinate reductase (EC 1.17.1.8). Genes: dapB (FB468_1180, A0A542Y516)
  (S)-2,3,4,5-tetrahydrodipicolinate + NAD(+) + H2O = (2S,4S)-4-hydroxy-2,3,4,5-tetrahydrodipicolinate + NADH + H(+) [RHEA:35323]
  (S)-2,3,4,5-tetrahydrodipicolinate + NADP(+) + H2O = (2S,4S)-4-hydroxy-2,3,4,5-tetrahydrodipicolinate + NADPH + H(+) [RHEA:35331]
Step 4 of 4: 4-hydroxy-tetrahydrodipicolinate reductase (EC 1.17.1.8). Genes: dapB (SD72_00195, A0A0D0IQ16)
  (S)-2,3,4,5-tetrahydrodipicolinate + NADP(+) + H2O = (2S,4S)-4-hydroxy-2,3,4,5-tetrahydrodipicolinate + NADPH + H(+) [RHEA:35331]
  (S)-2,3,4,5-tetrahydrodipicolinate + NAD(+) + H2O = (2S,4S)-4-hydroxy-2,3,4,5-tetrahydrodipicolinate + NADH + H(+) [RHEA:35323]

Sub-pathway: DL-2,6-diaminopimelate from (S)-tetrahydrodipicolinate
Step 1 of 1: diaminopimelate dehydrogenase (EC 1.4.1.16). Genes: SD72_01800 (A0A0D0IPH5), FB468_0476 (A0A542Y367)
  meso-2,6-diaminopimelate + NADP(+) + H2O = (S)-2-amino-6-oxoheptanedioate + NH4(+) + NADPH + H(+) [RHEA:13561]

Sub-pathway: LL-2,6-diaminopimelate from (S)-tetrahydrodipicolinate (aminotransferase route)
Step 1 of 1: LL-diaminopimelate aminotransferase (EC 2.6.1.83). Genes: SD72_13065 (A0A0D0IJF0), FB468_2603 (A0A542Y8Z3)
  (2S,6S)-2,6-diaminopimelate + 2-oxoglutarate = (S)-2,3,4,5-tetrahydrodipicolinate + L-glutamate + H2O + H(+) [RHEA:23988]

Sub-pathway: DL-2,6-diaminopimelate from LL-2,6-diaminopimelate
Step 1 of 1: diaminopimelate epimerase (EC 5.1.1.7). Genes: dapF (SD72_00295, A0A0D0IVT3), dapF (FB468_1159, A0A542Y4X8)
  (2S,6S)-2,6-diaminopimelate = meso-2,6-diaminopimelate [RHEA:15393]

Sub-pathway: L-lysine from DL-2,6-diaminopimelate
Step 1 of 1: diaminopimelate decarboxylase (EC 4.1.1.20). Genes: lysA (SD72_09725, A0A0D0HXG6), lysA (SD72_15235, A0A0D0IK65), lysA (FB468_1335, A0A542Y5H8), lysA (FB468_1388, A0A542Y5K4)
  meso-2,6-diaminopimelate + H(+) = L-lysine + CO2 [RHEA:15101]

Pathway: L-lysine biosynthesis via DAP pathway (amino-acid biosynthesis) in Leucobacter komagatae.
